# Taurine and hypotaurine metabolism - Microcaecilia unicolor
KEGG pathway muo00430
Organism: Microcaecilia unicolor (Eukaryotes > Animals > Amphibians > Gymnophiona)
Projected from a reference pathway through KEGG orthologs, so not all of it need apply to this organism.
Class: Metabolism > Metabolism of other amino acids

## Reactions
- L-Cysteine => 3-Sulfino-L-alanine. L-Cysteine + Oxygen <=> 3-Sulfino-L-alanine (R00893, EC 1.13.11.20). Catalysed by cysteine dioxygenase: 115462785, CDO1 (115463206).
- L-Cysteate => Taurine. L-Cysteate <=> Taurine + CO2 (R01682, EC 4.1.1.15, 4.1.1.29). Catalysed by glutamate decarboxylase: GAD2 (115460073), 115470195, GAD1 (115475112); sulfinoalanine decarboxylase / aspartate 1-decarboxylase: CSAD (115466729), GADL1 (115471933).
- Taurine => 5-L-Glutamyl-taurine. (5-L-Glutamyl)-peptide + Taurine <=> Peptide + 5-L-Glutamyl-taurine (R01687, EC 2.3.2.2). Catalysed by gamma-glutamyltranspeptidase / glutathione hydrolase: GGT6 (115462764), GGT7 (115475868), 115478741; gamma-glutamyltranspeptidase / glutathione hydrolase / leukotriene-C4 hydrolase: GGT5 (115479853), 115480022, GGTLC2 (115480694).
- Taurine => Taurocholate. Choloyl-CoA + Taurine <=> CoA + Taurocholate (R03720, EC 2.3.1.65). Catalysed by bile acid-CoA:amino acid N-acyltransferase: BAAT (115482004).
- 3-Sulfino-L-alanine => Hypotaurine. 3-Sulfino-L-alanine <=> Hypotaurine + CO2 (R02466, EC 4.1.1.15, 4.1.1.29). Catalysed by glutamate decarboxylase: GAD2, 115470195, GAD1; sulfinoalanine decarboxylase / aspartate 1-decarboxylase: CSAD, GADL1.
- Hypotaurine => Taurine. Hypotaurine + NADPH + H+ + Oxygen <=> Taurine + NADP+ + H2O (R12959, EC 1.8.1.-). Catalysed by dimethylaniline monooxygenase (N-oxide forming) / hypotaurine monooxygenase: FMO3 (115471719), 115471837, 115471913, 115471937, 115471938, 115472794, 115473230.
- Cysteamine => Hypotaurine. Cysteamine + Oxygen <=> Hypotaurine (R02467, EC 1.13.11.19). Catalysed by cysteamine dioxygenase: ADO (115470167).
